L-methionine biosynthesis via de novo pathway in Hallella bergensis DSM 17361

Class: Amino-acid biosynthesis. Proteins placed by automatic annotation (unreviewed entries).

Sub-pathway: L-homoserine from L-aspartate
Step 1 of 3: aspartate kinase (EC 2.7.2.4). Genes: lysC (HMPREF0645_0850, D1PV65)
  L-aspartate + ATP = 4-phospho-L-aspartate + ADP [RHEA:23776]
Step 1 of 3: aspartate kinase (EC 2.7.2.4); homoserine dehydrogenase (EC 1.1.1.3). Genes: thrA (HMPREF0645_0825, D1PV40)
  L-aspartate + ATP = 4-phospho-L-aspartate + ADP [RHEA:23776]
  L-homoserine + NAD(+) = L-aspartate 4-semialdehyde + NADH + H(+) [RHEA:15757]
  L-homoserine + NADP(+) = L-aspartate 4-semialdehyde + NADPH + H(+) [RHEA:15761]
Step 2 of 3: aspartate-semialdehyde dehydrogenase (EC 1.2.1.11). Genes: asd (HMPREF0645_1512, D1PX27)
  L-aspartate 4-semialdehyde + phosphate + NADP(+) = 4-phospho-L-aspartate + NADPH + H(+) [RHEA:24284]

Sub-pathway: O-acetyl-L-homoserine from L-homoserine
Step 1 of 1: homoserine O-acetyltransferase (EC 2.3.1.31). Genes: metA (HMPREF0645_1934, D1PY99)
  L-homoserine + acetyl-CoA = O-acetyl-L-homoserine + CoA [RHEA:13701]
